Pathway: Citrate cycle (TCA cycle) - Halotalea alkalilenta
KEGG pathway haa00020
Organism: Halotalea alkalilenta (Prokaryotes > Bacteria > other Gammaproteobacteria > Halotalea)
Projected from a reference pathway through KEGG orthologs, so not all of it need apply to this organism.
Only part of this genome's gene assignments is listed here.
Class: Metabolism > Carbohydrate metabolism

## Citrate cycle (TCA cycle, Krebs cycle) (module M00009, complete in this genome)
Step 1: Acetyl-CoA + Oxaloacetate <=> Citrate. Citrate + CoA <=> Acetyl-CoA + H2O + Oxaloacetate (R00351, EC 2.3.3.1, 2.3.3.5). Catalysed by citrate synthase: gltA (A5892_14320); 2-methylcitrate synthase: A5892_05760.
Step 2: Citrate <=> Isocitrate. Citrate <=> cis-Aconitate + H2O (R01325, EC 4.2.1.3). Catalysed by aconitate hydratase 2 / 2-methylisocitrate dehydratase: A5892_09670; aconitate hydratase A / 2-methylisocitrate dehydratase: A5892_05140. Then: Isocitrate <=> cis-Aconitate + H2O (R01900, EC 4.2.1.3). Catalysed by aconitate hydratase 2 / 2-methylisocitrate dehydratase: A5892_09670; aconitate hydratase A / 2-methylisocitrate dehydratase: A5892_05140. Alternatively: Citrate <=> Isocitrate (R01324, EC 4.2.1.3). Catalysed by aconitate hydratase 2 / 2-methylisocitrate dehydratase: A5892_09670; aconitate hydratase A / 2-methylisocitrate dehydratase: A5892_05140.
Step 3: Isocitrate => 2-Oxoglutarate. Isocitrate + NADP+ <=> Oxalosuccinate + NADPH + H+ (R01899, EC 1.1.1.42). Catalysed by isocitrate dehydrogenase: A5892_15405. Then: Oxalosuccinate <=> 2-Oxoglutarate + CO2 (R00268, EC 1.1.1.42). Catalysed by isocitrate dehydrogenase: A5892_15405. Alternatively: Isocitrate + NADP+ <=> 2-Oxoglutarate + CO2 + NADPH + H+ (R00267, EC 1.1.1.42). Catalysed by isocitrate dehydrogenase: A5892_15405. Alternatively: Isocitrate + NAD+ <=> 2-Oxoglutarate + CO2 + NADH + H+ (R00709, EC 1.1.1.41). Catalysed by isocitrate dehydrogenase (NAD+): A5892_01050.
Step 4: 2-Oxoglutarate + Enzyme N6-(lipoyl)lysine => [Dihydrolipoyllysine-residue succinyltransferase] S-succinyldihydrolipoyllysine. 2-Oxoglutarate + Thiamin diphosphate <=> 3-Carboxy-1-hydroxypropyl-ThPP + CO2 (R00621, EC 1.2.4.2). Catalysed by 2-oxoglutarate dehydrogenase E1 component: A5892_06735, A5892_14295. Then: 3-Carboxy-1-hydroxypropyl-ThPP + Enzyme N6-(lipoyl)lysine <=> [Dihydrolipoyllysine-residue succinyltransferase] S-succinyldihydrolipoyllysine + Thiamin diphosphate (R03316, EC 1.2.4.2). Catalysed by 2-oxoglutarate dehydrogenase E1 component: A5892_06735, A5892_14295. Alternatively: 2-Oxoglutarate + Enzyme N6-(lipoyl)lysine <=> [Dihydrolipoyllysine-residue succinyltransferase] S-succinyldihydrolipoyllysine + CO2 (R01700, EC 1.2.4.2). Catalysed by 2-oxoglutarate dehydrogenase E1 component: A5892_06735, A5892_14295.
Step 5: [Dihydrolipoyllysine-residue succinyltransferase] S-succinyldihydrolipoyllysine <=> Succinyl-CoA + Enzyme N6-(dihydrolipoyl)lysine. Succinyl-CoA + Enzyme N6-(dihydrolipoyl)lysine <=> CoA + [Dihydrolipoyllysine-residue succinyltransferase] S-succinyldihydrolipoyllysine (R02570, EC 2.3.1.61). Catalysed by 2-oxoglutarate dehydrogenase E2 component (dihydrolipoamide succinyltransferase): A5892_14290.
Step 6: Enzyme N6-(dihydrolipoyl)lysine <=> Enzyme N6-(lipoyl)lysine. Enzyme N6-(dihydrolipoyl)lysine + NAD+ <=> Enzyme N6-(lipoyl)lysine + NADH + H+ (R07618, EC 1.8.1.4). Catalysed by dihydrolipoyl dehydrogenase: A5892_14285.
Step 7: Succinyl-CoA <=> Succinate. ATP + Succinate + CoA <=> ADP + Orthophosphate + Succinyl-CoA (R00405, EC 6.2.1.5). Catalysed by succinyl-CoA synthetase alpha subunit: A5892_14275; succinyl-CoA synthetase beta subunit: sucC (A5892_14280). Alternatively: Succinyl-CoA + Acetate <=> Acetyl-CoA + Succinate (R10343, EC 2.8.3.18). Catalysed by succinyl-CoA:acetate CoA-transferase: A5892_13430.
Step 8: Succinate <=> Fumarate. Quinone + Succinate <=> Hydroquinone + Fumarate (R02164, EC 1.3.5.1). Catalysed by succinate dehydrogenase flavoprotein subunit: sdhA (A5892_14305); succinate dehydrogenase iron-sulfur subunit: sdhB (A5892_14300); succinate dehydrogenase cytochrome b subunit: A5892_14315; succinate dehydrogenase membrane anchor subunit: A5892_14310.
Step 9: Fumarate <=> (S)-Malate. (S)-Malate <=> Fumarate + H2O (R01082, EC 4.2.1.2). Catalysed by fumarate hydratase, class I: A5892_14035; fumarate hydratase, class II: aspA (A5892_09300).
Step 10: (S)-Malate => Oxaloacetate. (S)-Malate + Quinone <=> Oxaloacetate + Hydroquinone (R00361, EC 1.1.5.4). Catalysed by malate dehydrogenase (quinone): A5892_01720, A5892_16290.

## Pyruvate oxidation, pyruvate => acetyl-CoA (module M00307, complete in this genome)
Step 1: Pyruvate + Thiamin diphosphate => 2-(alpha-Hydroxyethyl)thiamine diphosphate. Pyruvate + Thiamin diphosphate <=> 2-(alpha-Hydroxyethyl)thiamine diphosphate + CO2 (R00014, EC 1.2.4.1). Catalysed by pyruvate dehydrogenase E1 component: aceE (A5892_16065).
Step 2: 2-(alpha-Hydroxyethyl)thiamine diphosphate + Enzyme N6-(lipoyl)lysine <=> [Dihydrolipoyllysine-residue acetyltransferase] S-acetyldihydrolipoyllysine + Thiamin diphosphate (R03270, EC 1.2.4.1). Catalysed by pyruvate dehydrogenase E1 component: aceE.
Step 3: [Dihydrolipoyllysine-residue acetyltransferase] S-acetyldihydrolipoyllysine <=> Acetyl-CoA + Enzyme N6-(dihydrolipoyl)lysine. Acetyl-CoA + Enzyme N6-(dihydrolipoyl)lysine <=> CoA + [Dihydrolipoyllysine-residue acetyltransferase] S-acetyldihydrolipoyllysine (R02569, EC 2.3.1.12). Catalysed by pyruvate dehydrogenase E2 component (dihydrolipoyllysine-residue acetyltransferase): A5892_16060.
* Alternative to steps 1-3: Pyruvate => Acetyl-CoA. Pyruvate + CoA + NAD+ <=> Acetyl-CoA + CO2 + NADH + H+ (R00209, EC 1.2.1.104). Catalysed by pyruvate dehydrogenase E1 component: aceE; dihydrolipoyl dehydrogenase: A5892_14285; pyruvate dehydrogenase E2 component (dihydrolipoyllysine-residue acetyltransferase): A5892_16060.
Step 4: Enzyme N6-(dihydrolipoyl)lysine <=> Enzyme N6-(lipoyl)lysine. Reaction R07618 (A5892_14285), as in step 6 of module M00009.

## Further reactions
* Oxaloacetate => Phosphoenolpyruvate. ATP + Oxaloacetate <=> ADP + Phosphoenolpyruvate + CO2 (R00341, EC 4.1.1.49). Catalysed by phosphoenolpyruvate carboxykinase (ATP): A5892_16690.
* Pyruvate => Oxaloacetate. ATP + Pyruvate + HCO3- <=> ADP + Orthophosphate + Oxaloacetate (R00344, EC 6.4.1.1). Catalysed by pyruvate carboxylase: A5892_08205.

## Modules complete in this genome
* Citrate cycle, first carbon oxidation, oxaloacetate => 2-oxoglutarate (M00010)
* Citrate cycle, second carbon oxidation, 2-oxoglutarate => oxaloacetate (M00011)
* Citrate cycle (TCA cycle, Krebs cycle) (M00009)
* Pyruvate oxidation, pyruvate => acetyl-CoA (M00307)
* Methylcitrate cycle (M00982)
